Pathway: Ether lipid metabolism - Pyrenophora tritici-repentis
KEGG pathway ptrr00565
Organism: Pyrenophora tritici-repentis (Eukaryotes > Fungi > Ascomycetes > Dothideomycetes)
The steps and any description are KEGG's general ones. This genome's genes are matched to them by orthology.
Class: Metabolism > Lipid metabolism

Reactions:
* O-1-Alk-1-enyl-2-acyl-sn-glycero-3-phosphoethanolamine => 1-(1-Alkenyl)-sn-glycero-3-phosphoethanolamine. O-1-Alk-1-enyl-2-acyl-sn-glycero-3-phosphoethanolamine + H2O <=> 1-(1-Alkenyl)-sn-glycero-3-phosphoethanolamine + Carboxylate (R07379, EC 3.1.1.4). Catalysed by TAG lipase / steryl ester hydrolase / phospholipase A2 / LPA acyltransferase: PtrM4_038440 (6345779); cytosolic phospholipase A2: PtrM4_122530 (6343446).
* O-1-Alk-1-enyl-2-acyl-sn-glycero-3-phosphoethanolamine <=> 1-Alkenyl-2-acylglycerol. O-1-Alk-1-enyl-2-acyl-sn-glycero-3-phosphoethanolamine + CMP <=> 1-Alkenyl-2-acylglycerol + CDP-ethanolamine (R07384, EC 2.7.8.1). Catalysed by ethanolaminephosphotransferase: PtrM4_040210 (6345615), PtrM4_138660 (6346066).
* O-1-Alk-1-enyl-2-acyl-sn-glycero-3-phosphoethanolamine => 2-Acyl-1-(1-alkenyl)-sn-glycero-3-phosphate. O-1-Alk-1-enyl-2-acyl-sn-glycero-3-phosphoethanolamine + H2O <=> 2-Acyl-1-(1-alkenyl)-sn-glycero-3-phosphate + Ethanolamine (R07385, EC 3.1.4.4). Catalysed by phospholipase D1/2: PtrM4_060950 (6340771), PtrM4_119270 (6343183), PtrM4_084840 (6348237).
* 2-Acetyl-1-alkyl-sn-glycero-3-phosphocholine => 1-Organyl-2-lyso-sn-glycero-3-phosphocholine. 2-Acetyl-1-alkyl-sn-glycero-3-phosphocholine + H2O <=> 1-Organyl-2-lyso-sn-glycero-3-phosphocholine + Acetate (R04452, EC 3.1.1.47). Catalysed by platelet-activating factor acetylhydrolase: PtrM4_015340 (6339087), PtrM4_115050 (6342830), PtrM4_117340 (6343020); platelet-activating factor acetylhydrolase IB subunit alpha: PtrM4_019650 (6339596).
* 1-Organyl-2-lyso-sn-glycero-3-phosphocholine => 2-Acetyl-1-alkyl-sn-glycero-3-phosphocholine. Acetyl-CoA + 1-Organyl-2-lyso-sn-glycero-3-phosphocholine <=> CoA + 2-Acetyl-1-alkyl-sn-glycero-3-phosphocholine (R03437, EC 2.3.1.67). Catalysed by lysophospholipid acyltransferase: PtrM4_017460 (90954121).
* 1-Radyl-2-acyl-sn-glycero-3-phosphocholine => 1-Organyl-2-lyso-sn-glycero-3-phosphocholine. 1-Radyl-2-acyl-sn-glycero-3-phosphocholine + H2O <=> 1-Organyl-2-lyso-sn-glycero-3-phosphocholine + Carboxylate (R07387, EC 3.1.1.4). Catalysed by TAG lipase / steryl ester hydrolase / phospholipase A2 / LPA acyltransferase: PtrM4_038440; cytosolic phospholipase A2: PtrM4_122530.
* 1-Alkyl-2-acylglycerol => 1-Alkyl-2-acylglycerophosphoethanolamine. CDP-ethanolamine + 1-Alkyl-2-acylglycerol <=> CMP + 1-Alkyl-2-acylglycerophosphoethanolamine (R06364, EC 2.7.8.1). Catalysed by ethanolaminephosphotransferase: PtrM4_040210, PtrM4_138660.
* O-Alkylglycerone phosphate => 1-Alkyl-sn-glycero-3-phosphate. 1-Alkyl-sn-glycero-3-phosphate + NADP+ <=> O-Alkylglycerone phosphate + NADPH + H+ (R04360, EC 1.1.1.101). Catalysed by 1-acylglycerone phosphate reductase: PtrM4_110780 (6343644).
